Regulon: Vradi0086s00450 targets
Species: Vigna radiata
Database: PlantRegMap
Method: promoter scan with the factor's binding motif, no further support

Genes with the motif in their promoter (238):
Vradi07g18580, Vradi07g16620, Vradi0129s00040, Vradi07g22270, Vradi0234s00060, Vradi01g00480, Vradi05g06920, Vradi07g23840, Vradi02g02790, Vradi01g07950, Vradi07g19800, Vradi10g02060, Vradi06g01490, Vradi03g04840, Vradi0247s00020, Vradi03g01920, Vradi04g00260, Vradi05g22900, Vradi08g18200, Vradi07g07420, Vradi11g02220, Vradi06g13950, Vradi05g07590, Vradi0048s00200, Vradi07g18850,
Vradi05g06680, Vradi06g02890, Vradi05g01850, Vradi04g10590, Vradi04g11340, Vradi0183s00250, Vradi11g10070, Vradi07g26580, Vradi09g09500, Vradi01g04860, Vradi0414s00030, Vradi04g01290, Vradi08g11850, Vradi0415s00050, Vradi02g13380, Vradi11g09150, Vradi07g15340, Vradi01g05660, Vradi02g02330, Vradi10g12430, Vradi06g06390, Vradi0051s00290, Vradi05g03070, Vradi04g05550, Vradi03g01140,
Vradi0134s00350, Vradi02g08310, Vradi03g02760, Vradi01g04370, Vradi11g05740, Vradi05g08910, Vradi09g02200, Vradi0194s00120, Vradi04g06270, Vradi07g06540, Vradi0374s00050, Vradi05g21520, Vradi05g12260, Vradi03g00430, Vradi07g20080, Vradi0319s00070, Vradi08g17030, Vradi0122s00260, Vradi10g08020, Vradi05g05850, Vradi05g03730, Vradi08g15380, Vradi0361s00070, Vradi08g18430, Vradi03g02620,
Vradi05g15620, Vradi01g07050, Vradi0301s00030, Vradi07g22730, Vradi0443s00020, Vradi07g18740, Vradi07g09700, Vradi0292s00080, Vradi0133s00150, Vradi05g19630, Vradi06g07030, Vradi0360s00080, Vradi08g14260, Vradi11g11000, Vradi08g08790, Vradi03g07510, Vradi06g06820, Vradi02g10270, Vradi02g11960, Vradi09g06670, Vradi0206s00050, Vradi07g27850, Vradi07g12950, Vradi08g10800, Vradi01g01680,
Vradi05g02850, Vradi07g14850, Vradi03g08200, Vradi06g08690, Vradi09g05280, Vradi1157s00010, Vradi10g00830, Vradi07g14750, Vradi08g01280, Vradi07g29420, Vradi06g09390, Vradi08g04160, Vradi07g09290, Vradi07g08230, Vradi10g12700, Vradi01g04540, Vradi04g08780, Vradi02g11990, Vradi07g24490, Vradi08g10760, Vradi11g10210, Vradi10g08050, Vradi0303s00030, Vradi02g04200, Vradi09g04850,
Vradi0184s00040, Vradi03g03570, Vradi05g09450, Vradi01g01390, Vradi02g06390, Vradi07g01690, Vradi07g14410, Vradi05g02710, Vradi03g02330, Vradi07g09080, Vradi02g09050, Vradi04g08240, Vradi05g07190, Vradi06g00980, Vradi09g08430, Vradi04g03890, Vradi05g02430, Vradi10g06840, Vradi0802s00010, Vradi09g01510, Vradi10g04040, Vradi09g06100, Vradi07g25010, Vradi01g06710, Vradi0235s00070,
Vradi02g09460, Vradi09g07930, Vradi0307s00150, Vradi04g04570, Vradi07g23370, Vradi01g03910, Vradi04g02590, Vradi03g02860, Vradi07g29100, Vradi06g12200, Vradi0086s00620, Vradi0283s00050, Vradi04g04140, Vradi08g23260, Vradi0149s00170, Vradi08g01060, Vradi02g01230, Vradi08g03180, Vradi11g07960, Vradi03g00370, Vradi01g03540, Vradi03g09350, Vradi07g05380, Vradi01g00960, Vradi08g03740,
Vradi0184s00280, Vradi0223s00170, Vradi08g22470, Vradi05g10340, Vradi0348s00020, Vradi08g06040, Vradi08g00990, Vradi02g01950, Vradi05g13560, Vradi07g00800, Vradi0073s00370, Vradi08g00230, Vradi0206s00150, Vradi06g14510, Vradi06g15210, Vradi07g00300, Vradi02g04130, Vradi03g02090, Vradi01g08430, Vradi09g04980, Vradi05g23050, Vradi0167s00010, Vradi01g13770, Vradi05g21040, Vradi10g06930,
Vradi01g09230, Vradi0179s00300, Vradi07g23470, Vradi0183s00180, Vradi08g17620, Vradi06g09640, Vradi0048s00450, Vradi04g04010, Vradi0398s00070, Vradi02g01080, Vradi03g00580, Vradi0361s00110, Vradi05g04010, Vradi09g08550, Vradi08g14050, Vradi07g03640, Vradi05g16190, Vradi07g04590, Vradi03g04600, Vradi11g08830, Vradi07g18330, Vradi06g08310, Vradi05g14510, Vradi05g12420, Vradi11g12440,
Vradi0051s00280, Vradi0968s00010, Vradi02g13760, Vradi0153s00150, Vradi04g02570, Vradi02g11770, Vradi02g09200, Vradi06g09680, Vradi01g01430, Vradi04g10000, Vradi07g18610, Vradi02g12370, Vradi10g02190
